Organism: Quercus lobata
Source: MapMan bin assignment (PLAZA 5.0)

Genes assigned to this bin (3):
- QL02p091637
- QL02p091694
- QL02p091725

MapMan bin: RNA processing > mRNA silencing > transacting siRNA pathway > endoribonuclease (DCL4)
Identifier: 16.9.1.3
Parent bin: RNA processing > mRNA silencing > transacting siRNA pathway
